Pathway: Peroxisome - Stieleria neptunia
KEGG pathway snep04146
Organism: Stieleria neptunia (Prokaryotes > Bacteria > Planctomycetota > Stieleria)
Genes are placed on KEGG's reference pathway by orthology. The organism may not use every step.
Class: Cellular Processes > Transport and catabolism

Peroxisomes are essential organelles that play a key role in redox signalling and lipid homeostasis. They contribute to many crucial metabolic processes such as fatty acid oxidation, biosynthesis of ether lipids and free radical detoxification. The biogenesis of peroxisomes starts with the early peroxins PEX3, PEX16 and PEX19 and proceeds via several steps. The import of membrane proteins into peroxisomes needs PEX19 for recognition, targeting and insertion via docking at PEX3. Matrix proteins in the cytosol are recognized by peroxisomal targeting signals (PTS) and transported to the docking complex at the peroxisomal membrane. Peroxisomes' deficiencies lead to severe and often fatal inherited peroxisomal disorders (PD). PDs are usually classified in two groups. The first group is disorders of peroxisome biogenesis which include Zellweger syndrome, and the second group is single peroxisomal enzyme deficiencies.

## Genes
  lcfB_2 (Enr13x_33520): Long-chain-fatty-acid--CoA ligase [K01897; EC 6.2.1.3]
  lcfB_5 (Enr13x_49130): Long-chain-fatty-acid--CoA ligase [K01897; EC 6.2.1.3]
  pucG (Enr13x_51410): Purine catabolism protein PucG [K00830; EC 2.6.1.44, 2.6.1.45, 2.6.1.51]
  icd (Enr13x_35250): Isocitrate dehydrogenase [NADP] [K00031; EC 1.1.1.42]
  sodA (Enr13x_64740): Superoxide dismutase [Mn] [K04564; EC 1.15.1.1]
